Peroxisome - Olleya aquimaris
KEGG pathway oaq04146
Organism: Olleya aquimaris (Prokaryotes > Bacteria > Bacteroidota > Olleya)
Genes are placed on KEGG's reference pathway by orthology. The organism may not use every step.
Class: Cellular Processes > Transport and catabolism

Peroxisomes are essential organelles that play a key role in redox signalling and lipid homeostasis. They contribute to many crucial metabolic processes such as fatty acid oxidation, biosynthesis of ether lipids and free radical detoxification. The biogenesis of peroxisomes starts with the early peroxins PEX3, PEX16 and PEX19 and proceeds via several steps. The import of membrane proteins into peroxisomes needs PEX19 for recognition, targeting and insertion via docking at PEX3. Matrix proteins in the cytosol are recognized by peroxisomal targeting signals (PTS) and transported to the docking complex at the peroxisomal membrane. Peroxisomes' deficiencies lead to severe and often fatal inherited peroxisomal disorders (PD). PDs are usually classified in two groups. The first group is disorders of peroxisome biogenesis which include Zellweger syndrome, and the second group is single peroxisomal enzyme deficiencies.

## Genes
DZC78_05260: long-chain fatty acid--CoA ligase [K01897; EC 6.2.1.3]
DZC78_12985: mevalonate kinase [K00869; EC 2.7.1.36]
DZC78_15380: NADP-dependent isocitrate dehydrogenase [K00031; EC 1.1.1.42]
DZC78_15030: hydroxymethylglutaryl-CoA lyase [K01640; EC 4.1.3.4]
DZC78_09555: superoxide dismutase [K04564; EC 1.15.1.1]
